Protoporphyrin-IX biosynthesis in Longimonas halophila

Class: Porphyrin-containing compound metabolism. Proteins placed by automatic annotation (unreviewed entries).

Sub-pathway: 5-aminolevulinate from L-glutamyl-tRNA(Glu)
Step 1 of 2: glutamyl-tRNA reductase (EC 1.2.1.70). Genes: hemA (CRI93_01770, A0A2H3NQD0)
  (S)-4-amino-5-oxopentanoate + tRNA(Glu) + NADP(+) = L-glutamyl-tRNA(Glu) + NADPH + H(+) [RHEA:12344]
Step 2 of 2: glutamate-1-semialdehyde 2,1-aminomutase (EC 5.4.3.8). Genes: hemL (CRI93_07710, A0A2H3NT80)
  (S)-4-amino-5-oxopentanoate = 5-aminolevulinate [RHEA:14265]

Sub-pathway: coproporphyrinogen-III from 5-aminolevulinate
Step 1 of 4: porphobilinogen synthase (EC 4.2.1.24). Genes: CRI93_09565 (A0A2H3NKI7)
  2 5-aminolevulinate = porphobilinogen + 2 H2O + H(+) [RHEA:24064]
Step 4 of 4: uroporphyrinogen decarboxylase (EC 4.1.1.37). Genes: hemE (CRI93_13670, A0A2H3NI92)
  uroporphyrinogen III + 4 H(+) = coproporphyrinogen III + 4 CO2 [RHEA:19865]

Sub-pathway: protoporphyrinogen-IX from coproporphyrinogen-III (AdoMet route)
Step 1 of 1: coproporphyrinogen dehydrogenase (EC 1.3.98.3). Genes: hemN (CRI93_04885, A0A2H3NP58)
  coproporphyrinogen III + 2 S-adenosyl-L-methionine = protoporphyrinogen IX + 2 5'-deoxyadenosine + 2 L-methionine + 2 CO2 [RHEA:15425]
